XMP biosynthesis via de novo pathway in Sphingobacterium allocomposti

Class: Purine metabolism. Proteins placed by automatic annotation (unreviewed entries).

Sub-pathway: XMP from IMP
Step 1 of 1: IMP dehydrogenase (EC 1.1.1.205). Genes: guaB (BC792_116105, A0A5S5DCV0)
  IMP + NAD(+) + H2O = XMP + NADH + H(+) [RHEA:11708]
